AGORA2 Paeniclostridium sordellii R31809: Fatty acid synthesis
Organism: Paeniclostridium sordellii R31809
82 reactions and 8 genes.
Reactions are grouped by the subsystem they have in other AGORA2 strains.

1. 3-oxoacyl-[acyl-carrier-protein] synthase (n-C10:0) (3OAS100), EC 2.3.1.41
   H+ + Malonyl-[acyl-carrier protein] + Octanoyl-ACP (n-C8:0ACP) -> 3-Oxodecanoyl-[acyl-carrier protein] + acyl carrier protein + CO2  (cytoplasm)
   Genes: Paeniclostridium_sordellii_R31809__.RAST.CDS.2145 and Paeniclostridium_sordellii_R31809__.RAST.CDS.2150

2. 3-oxoacyl-[acyl-carrier-protein] reductase (n-C10:0) (3OAR100), EC 1.1.1.100
   3-Oxodecanoyl-[acyl-carrier protein] + H+ + NADPH <-> (R)-3-Hydroxydecanoyl-[acyl-carrier protein] + NADP+  (cytoplasm)
   Genes: Paeniclostridium_sordellii_R31809__.RAST.CDS.662 or Paeniclostridium_sordellii_R31809__.RAST.CDS.3105 or Paeniclostridium_sordellii_R31809__.RAST.CDS.2148 or Paeniclostridium_sordellii_R31809__.RAST.CDS.1812 or Paeniclostridium_sordellii_R31809__.RAST.CDS.1699 or Paeniclostridium_sordellii_R31809__.RAST.CDS.1741

3. 10-methyl-undecanoyl-ACPmalonyl-[acyl-carrier-protein] C-acyltransferase (decarboxylating) (3OAS10M11), EC 2.3.1.41
   10-methyl-undecanoyl-ACP + H+ + Malonyl-[acyl-carrier protein] -> 12-methyl-3-oxo-tridecanoyl-ACP + acyl carrier protein + CO2  (cytoplasm)
   Genes: Paeniclostridium_sordellii_R31809__.RAST.CDS.2145 and Paeniclostridium_sordellii_R31809__.RAST.CDS.2150

4. 12-methyl-3-oxo-tridecanoyl-ACPNADP+ oxidoreductase (3OAR12M13), EC 1.1.1.100
   12-methyl-3-oxo-tridecanoyl-ACP + H+ + NADPH <-> 12-methyl-3-hydroxy-tridecanoyl-ACP + NADP+  (cytoplasm)
   Genes: Paeniclostridium_sordellii_R31809__.RAST.CDS.1741 or Paeniclostridium_sordellii_R31809__.RAST.CDS.1812 or Paeniclostridium_sordellii_R31809__.RAST.CDS.1699 or Paeniclostridium_sordellii_R31809__.RAST.CDS.3105 or Paeniclostridium_sordellii_R31809__.RAST.CDS.2148 or Paeniclostridium_sordellii_R31809__.RAST.CDS.662

5. 3-oxoacyl-[acyl-carrier-protein] synthase (n-C12:0) (3OAS120), EC 2.3.1.41
   Decanoyl-ACP (n-C10:0ACP) + H+ + Malonyl-[acyl-carrier protein] -> 3-Oxododecanoyl-[acyl-carrier protein] + acyl carrier protein + CO2  (cytoplasm)
   Genes: Paeniclostridium_sordellii_R31809__.RAST.CDS.2150 and Paeniclostridium_sordellii_R31809__.RAST.CDS.2145

6. 3-oxoacyl-[acyl-carrier-protein] reductase (n-C12:0) (3OAR120), EC 1.1.1.100
   3-Oxododecanoyl-[acyl-carrier protein] + H+ + NADPH <-> (R)-3-Hydroxydodecanoyl-[acyl-carrier protein] + NADP+  (cytoplasm)
   Genes: Paeniclostridium_sordellii_R31809__.RAST.CDS.662 or Paeniclostridium_sordellii_R31809__.RAST.CDS.3105 or Paeniclostridium_sordellii_R31809__.RAST.CDS.2148 or Paeniclostridium_sordellii_R31809__.RAST.CDS.1812 or Paeniclostridium_sordellii_R31809__.RAST.CDS.1699 or Paeniclostridium_sordellii_R31809__.RAST.CDS.1741

7. 12-methyl-tridecanoyl-ACPmalonyl-[acyl-carrier-protein] C-acyltransferase (decarboxylating) (3OAS12M13), EC 2.3.1.41
   12-methyl-tridecanoyl-ACP + H+ + Malonyl-[acyl-carrier protein] -> 14-methyl-3-oxo-pentadecanoyl-ACP + acyl carrier protein + CO2  (cytoplasm)
   Genes: Paeniclostridium_sordellii_R31809__.RAST.CDS.2145 and Paeniclostridium_sordellii_R31809__.RAST.CDS.2150

8. 14-methyl-3-oxo-pentadecanoyl-ACPNADP+ oxidoreductase (3OAR14M15), EC 1.1.1.100
   14-methyl-3-oxo-pentadecanoyl-ACP + H+ + NADPH <-> 14-methyl-3-hydroxy-pentadecanoyl-ACP + NADP+  (cytoplasm)
   Genes: Paeniclostridium_sordellii_R31809__.RAST.CDS.1741 or Paeniclostridium_sordellii_R31809__.RAST.CDS.1812 or Paeniclostridium_sordellii_R31809__.RAST.CDS.1699 or Paeniclostridium_sordellii_R31809__.RAST.CDS.3105 or Paeniclostridium_sordellii_R31809__.RAST.CDS.2148 or Paeniclostridium_sordellii_R31809__.RAST.CDS.662

9. 3-oxoacyl-[acyl-carrier-protein] synthase (n-C14:0) (3OAS140), EC 2.3.1.41
   Dodecanoyl-ACP (n-C12:0ACP) + H+ + Malonyl-[acyl-carrier protein] -> 3-Oxotetradecanoyl-[acyl-carrier protein] + acyl carrier protein + CO2  (cytoplasm)
   Genes: Paeniclostridium_sordellii_R31809__.RAST.CDS.2150 and Paeniclostridium_sordellii_R31809__.RAST.CDS.2145

10. 3-oxoacyl-[acyl-carrier-protein] reductase (n-C14:0) (3OAR140), EC 1.1.1.100
   3-Oxotetradecanoyl-[acyl-carrier protein] + H+ + NADPH <-> (R)-3-Hydroxytetradecanoyl-[acyl-carrier protein] + NADP+  (cytoplasm)
   Genes: Paeniclostridium_sordellii_R31809__.RAST.CDS.1741 or Paeniclostridium_sordellii_R31809__.RAST.CDS.1699 or Paeniclostridium_sordellii_R31809__.RAST.CDS.1812 or Paeniclostridium_sordellii_R31809__.RAST.CDS.3105 or Paeniclostridium_sordellii_R31809__.RAST.CDS.2148 or Paeniclostridium_sordellii_R31809__.RAST.CDS.662

11. 3-oxoacyl-[acyl-carrier-protein] synthase (n-C16:0) (3OAS160), EC 2.3.1.41
   H+ + Malonyl-[acyl-carrier protein] + Myristoyl-ACP (n-C14:0ACP) -> 3-Oxohexadecanoyl-[acyl-carrier protein] + acyl carrier protein + CO2  (cytoplasm)
   Genes: Paeniclostridium_sordellii_R31809__.RAST.CDS.2145 and Paeniclostridium_sordellii_R31809__.RAST.CDS.2150

12. 3-oxoacyl-[acyl-carrier-protein] reductase (n-C16:0) (3OAR160), EC 1.1.1.100
   3-Oxohexadecanoyl-[acyl-carrier protein] + H+ + NADPH <-> R-3-hydroxypalmitoyl-[acyl-carrier protein] + NADP+  (cytoplasm)
   Genes: Paeniclostridium_sordellii_R31809__.RAST.CDS.1812 or Paeniclostridium_sordellii_R31809__.RAST.CDS.1699 or Paeniclostridium_sordellii_R31809__.RAST.CDS.1741 or Paeniclostridium_sordellii_R31809__.RAST.CDS.662 or Paeniclostridium_sordellii_R31809__.RAST.CDS.3105 or Paeniclostridium_sordellii_R31809__.RAST.CDS.2148

13. 3-oxoacyl-[acyl-carrier-protein] synthase (n-C18:0) (3OAS180), EC 2.3.1.41
   H+ + Malonyl-[acyl-carrier protein] + Palmitoyl-ACP (n-C16:0ACP) -> 3-Oxooctadecanoyl-[acyl-carrier protein] + acyl carrier protein + CO2  (cytoplasm)
   Genes: Paeniclostridium_sordellii_R31809__.RAST.CDS.2145 and Paeniclostridium_sordellii_R31809__.RAST.CDS.2150

14. 3-oxoacyl-[acyl-carrier-protein] reductase (n-C18:0) (3OAR180), EC 1.1.1.100
   3-Oxooctadecanoyl-[acyl-carrier protein] + H+ + NADPH <-> (R)-3-Hydroxyoctadecanoyl-[acyl-carrier protein] + NADP+  (cytoplasm)
   Genes: Paeniclostridium_sordellii_R31809__.RAST.CDS.662 or Paeniclostridium_sordellii_R31809__.RAST.CDS.2148 or Paeniclostridium_sordellii_R31809__.RAST.CDS.3105 or Paeniclostridium_sordellii_R31809__.RAST.CDS.1812 or Paeniclostridium_sordellii_R31809__.RAST.CDS.1699 or Paeniclostridium_sordellii_R31809__.RAST.CDS.1741

15. 2-methylpropionyl-ACPmalonyl-[acyl-carrier-protein] C-acyltransferase (decarboxylating) (3OAS2M3), EC 2.3.1.41
   2-methylpropionyl-ACP,isobutyryl-ACP + H+ + Malonyl-[acyl-carrier protein] -> 4-methyl-3-oxo-pentanoyl-ACP + acyl carrier protein + CO2  (cytoplasm)
   Genes: Paeniclostridium_sordellii_R31809__.RAST.CDS.2150 and Paeniclostridium_sordellii_R31809__.RAST.CDS.2145

16. 4-methyl-3-oxo-pentanoyl-ACPNADP+ oxidoreductase (3OAR4M5), EC 1.1.1.100
   4-methyl-3-oxo-pentanoyl-ACP + H+ + NADPH <-> 4-methyl-3-hydroxy-pentanoyl-ACP + NADP+  (cytoplasm)
   Genes: Paeniclostridium_sordellii_R31809__.RAST.CDS.3105 or Paeniclostridium_sordellii_R31809__.RAST.CDS.2148 or Paeniclostridium_sordellii_R31809__.RAST.CDS.662 or Paeniclostridium_sordellii_R31809__.RAST.CDS.1741 or Paeniclostridium_sordellii_R31809__.RAST.CDS.1812 or Paeniclostridium_sordellii_R31809__.RAST.CDS.1699

17. 3-methylbutanoyl-ACPmalonyl-[acyl-carrier-protein] C-acyltransferase (decarboxylating) (3OAS3M4), EC 2.3.1.41
   3-methylbutanoyl-ACP,isovaleryl-ACP + H+ + Malonyl-[acyl-carrier protein] -> 5-methyl-3-oxo-hexanoyl-ACP + acyl carrier protein + CO2  (cytoplasm)
   Genes: Paeniclostridium_sordellii_R31809__.RAST.CDS.2145 and Paeniclostridium_sordellii_R31809__.RAST.CDS.2150

18. 5-methyl-3-oxo-hexanoyl-ACPNADP+ oxidoreductase (3OAR5M6), EC 1.1.1.100
   5-methyl-3-oxo-hexanoyl-ACP + H+ + NADPH <-> 5-methyl-3-hydroxy-hexanoyl-ACP + NADP+  (cytoplasm)
   Genes: Paeniclostridium_sordellii_R31809__.RAST.CDS.1741 or Paeniclostridium_sordellii_R31809__.RAST.CDS.1699 or Paeniclostridium_sordellii_R31809__.RAST.CDS.1812 or Paeniclostridium_sordellii_R31809__.RAST.CDS.2148 or Paeniclostridium_sordellii_R31809__.RAST.CDS.3105 or Paeniclostridium_sordellii_R31809__.RAST.CDS.662

19. 5-methyl-3-hydroxy-hexanoyl-ACP hydro-lyase (3HAD5M6), EC 4.2.1.59
   5-methyl-3-hydroxy-hexanoyl-ACP -> 5-methyl-trans-hex-2-enoyl-ACP + H2O  (cytoplasm)

20. 5mthex2eACP[c][e]:nad[c]P+ oxidoreductase (A-specific) (EAR5M6), EC 1.3.1.10
   5-methyl-trans-hex-2-enoyl-ACP + H+ + NADPH -> 5-methyl-hexanoyl-ACP + NADP+  (cytoplasm)

21. 5-methyl-hexanoyl-ACPmalonyl-[acyl-carrier-protein] C-acyltransferase (decarboxylating) (3OAS5M6), EC 2.3.1.41
   5-methyl-hexanoyl-ACP + H+ + Malonyl-[acyl-carrier protein] -> 7-methyl-3-oxo-octanoyl-ACP + acyl carrier protein + CO2  (cytoplasm)
   Genes: Paeniclostridium_sordellii_R31809__.RAST.CDS.2145 and Paeniclostridium_sordellii_R31809__.RAST.CDS.2150

22. 7-methyl-3-oxo-octanoyl-ACPNADP+ oxidoreductase (3OAR7M8), EC 1.1.1.100
   7-methyl-3-oxo-octanoyl-ACP + H+ + NADPH <-> 7-methyl-3-hydroxy-octanoyl-ACP + NADP+  (cytoplasm)
   Genes: Paeniclostridium_sordellii_R31809__.RAST.CDS.2148 or Paeniclostridium_sordellii_R31809__.RAST.CDS.3105 or Paeniclostridium_sordellii_R31809__.RAST.CDS.662 or Paeniclostridium_sordellii_R31809__.RAST.CDS.1741 or Paeniclostridium_sordellii_R31809__.RAST.CDS.1699 or Paeniclostridium_sordellii_R31809__.RAST.CDS.1812

23. 7-methyl-3-hydroxy-octanoyl-ACP hydro-lyase (3HAD7M8), EC 4.2.1.59
   7-methyl-3-hydroxy-octanoyl-ACP -> 7-methyl-trans-oct-2-enoyl-ACP + H2O  (cytoplasm)

24. 7mtoct2eACP[c][e]:nad[c]P+ oxidoreductase (A-specific) (EAR7M8), EC 1.3.1.10
   7-methyl-trans-oct-2-enoyl-ACP + H+ + NADPH -> 7-methyl-octanoyl-ACP + NADP+  (cytoplasm)

25. 7-methyl-octanoyl-ACPmalonyl-[acyl-carrier-protein] C-acyltransferase (decarboxylating) (3OAS7M8), EC 2.3.1.41
   7-methyl-octanoyl-ACP + H+ + Malonyl-[acyl-carrier protein] -> 9-methyl-3-oxo-decanoyl-ACP + acyl carrier protein + CO2  (cytoplasm)
   Genes: Paeniclostridium_sordellii_R31809__.RAST.CDS.2150 and Paeniclostridium_sordellii_R31809__.RAST.CDS.2145

26. 9-methyl-3-oxo-decanoyl-ACPNADP+ oxidoreductase (3OAR9M10), EC 1.1.1.100
   9-methyl-3-oxo-decanoyl-ACP + H+ + NADPH <-> 9-methyl-3-hydroxy-decanoyl-ACP + NADP+  (cytoplasm)
   Genes: Paeniclostridium_sordellii_R31809__.RAST.CDS.662 or Paeniclostridium_sordellii_R31809__.RAST.CDS.3105 or Paeniclostridium_sordellii_R31809__.RAST.CDS.2148 or Paeniclostridium_sordellii_R31809__.RAST.CDS.1812 or Paeniclostridium_sordellii_R31809__.RAST.CDS.1699 or Paeniclostridium_sordellii_R31809__.RAST.CDS.1741

27. 9-methyl-3-hydroxy-decanoyl-ACP hydro-lyase (3HAD9M10), EC 4.2.1.59
   9-methyl-3-hydroxy-decanoyl-ACP -> 9-methyl-trans-dec-2-enoyl-ACP + H2O  (cytoplasm)

28. 9-methyl-trans-dec-2-enoyl-ACPNAD+ oxidoreductase (A-specific) (EAR9M10x), EC 1.3.1.9
   9-methyl-trans-dec-2-enoyl-ACP + H+ + NADH -> 9-methyl-decanoyl-ACP + NAD+  (cytoplasm)

29. 9-methyl-decanoyl-ACPmalonyl-[acyl-carrier-protein] C-acyltransferase (decarboxylating) (3OAS9M10), EC 2.3.1.41
   9-methyl-decanoyl-ACP + H+ + Malonyl-[acyl-carrier protein] -> 11-methyl-3-oxo-dodecanoyl-ACP + acyl carrier protein + CO2  (cytoplasm)
   Genes: Paeniclostridium_sordellii_R31809__.RAST.CDS.2150 and Paeniclostridium_sordellii_R31809__.RAST.CDS.2145

30. 11-methyl-3-oxo-dodecanoyl-ACPNADP+ oxidoreductase (3OAR11M12), EC 1.1.1.100
   11-methyl-3-oxo-dodecanoyl-ACP + H+ + NADPH <-> 11-methyl-3-hydroxy-dodecanoyl-ACP + NADP+  (cytoplasm)
   Genes: Paeniclostridium_sordellii_R31809__.RAST.CDS.3105 or Paeniclostridium_sordellii_R31809__.RAST.CDS.2148 or Paeniclostridium_sordellii_R31809__.RAST.CDS.662 or Paeniclostridium_sordellii_R31809__.RAST.CDS.1741 or Paeniclostridium_sordellii_R31809__.RAST.CDS.1812 or Paeniclostridium_sordellii_R31809__.RAST.CDS.1699

31. 11-methyl-3-hydroxy-dodecanoyl-ACP hydro-lyase (3HAD11M12), EC 4.2.1.59
   11-methyl-3-hydroxy-dodecanoyl-ACP -> 11-methyl-trans-dodec-2-enoyl-ACP + H2O  (cytoplasm)

32. 11-methyl-trans-dodec-2-enoyl-ACPNAD+ oxidoreductase (A-specific) (EAR11M12x), EC 1.3.1.9
   11-methyl-trans-dodec-2-enoyl-ACP + H+ + NADH -> 11-methyl-dodecanoyl-ACP + NAD+  (cytoplasm)

33. 11-methyl-dodecanoyl-ACPmalonyl-[acyl-carrier-protein] C-acyltransferase (decarboxylating) (3OAS11M12), EC 2.3.1.41
   11-methyl-dodecanoyl-ACP + H+ + Malonyl-[acyl-carrier protein] -> 13-methyl-3-oxo-tetra-decanoyl-ACP + acyl carrier protein + CO2  (cytoplasm)
   Genes: Paeniclostridium_sordellii_R31809__.RAST.CDS.2150 and Paeniclostridium_sordellii_R31809__.RAST.CDS.2145

34. 13-methyl-3-oxo-tetra-decanoyl-ACPNADP+ oxidoreductase (3OAR13M14), EC 1.1.1.100
   13-methyl-3-oxo-tetra-decanoyl-ACP + H+ + NADPH <-> 13-methyl-3-hydroxy-tetra-decanoyl-ACP + NADP+  (cytoplasm)
   Genes: Paeniclostridium_sordellii_R31809__.RAST.CDS.1741 or Paeniclostridium_sordellii_R31809__.RAST.CDS.1812 or Paeniclostridium_sordellii_R31809__.RAST.CDS.1699 or Paeniclostridium_sordellii_R31809__.RAST.CDS.3105 or Paeniclostridium_sordellii_R31809__.RAST.CDS.2148 or Paeniclostridium_sordellii_R31809__.RAST.CDS.662

35. 13-methyl-3-hydroxy-tetra-decanoyl-ACP hydro-lyase (3HAD13M14), EC 4.2.1.59
   13-methyl-3-hydroxy-tetra-decanoyl-ACP -> 13-methyl-trans-tetra-dec-2-enoyl-ACP + H2O  (cytoplasm)

36. 13-methyl-trans-tetra-dec-2-enoyl-ACPNAD+ oxidoreductase (A-specific) (EAR13M14x), EC 1.3.1.9
   13-methyl-trans-tetra-dec-2-enoyl-ACP + H+ + NADH -> 13-methyl-tetra-decanoyl-ACP + NAD+  (cytoplasm)

37. 13-methyl-tetra-decanoyl-ACPmalonyl-[acyl-carrier-protein] C-acyltransferase (decarboxylating) (3OAS13M14), EC 2.3.1.41
   13-methyl-tetra-decanoyl-ACP + H+ + Malonyl-[acyl-carrier protein] -> 15-methyl-3-oxo-hexa-decanoyl-ACP + acyl carrier protein + CO2  (cytoplasm)
   Genes: Paeniclostridium_sordellii_R31809__.RAST.CDS.2150 and Paeniclostridium_sordellii_R31809__.RAST.CDS.2145

38. 15-methyl-3-oxo-hexa-decanoyl-ACPNADP+ oxidoreductase (3OAR15M16), EC 1.1.1.100
   15-methyl-3-oxo-hexa-decanoyl-ACP + H+ + NADPH <-> 15-methyl-3-hydroxy-hexa-decanoyl-ACP + NADP+  (cytoplasm)
   Genes: Paeniclostridium_sordellii_R31809__.RAST.CDS.1812 or Paeniclostridium_sordellii_R31809__.RAST.CDS.1699 or Paeniclostridium_sordellii_R31809__.RAST.CDS.1741 or Paeniclostridium_sordellii_R31809__.RAST.CDS.662 or Paeniclostridium_sordellii_R31809__.RAST.CDS.3105 or Paeniclostridium_sordellii_R31809__.RAST.CDS.2148

39. 15-methyl-3-hydroxy-hexa-decanoyl-ACP hydro-lyase (3HAD15M16), EC 4.2.1.59
   15-methyl-3-hydroxy-hexa-decanoyl-ACP -> 15-methyl-trans-hexa-dec-2-enoyl-ACP + H2O  (cytoplasm)

40. 15mtpalm2eACP[c][e]:nad[c]P+ oxidoreductase (A-specific) (EAR15M16), EC 1.3.1.10
   15-methyl-trans-hexa-dec-2-enoyl-ACP + H+ + NADPH -> 15-methyl-hexa-decanoyl-ACP + NADP+  (cytoplasm)

41. 4-methyl-3-oxo-hexanoyl-ACPmalonyl-[acyl-carrier-protein] C-acyltransferase (decarboxylating) (3OAS4M3O6), EC 2.3.1.41
   2-methylbutanoyl-ACP,2-methylbutyryl-ACP + H+ + Malonyl-[acyl-carrier protein] -> 4-methyl-3-oxo-hexanoyl-ACP + acyl carrier protein + CO2  (cytoplasm)
   Genes: Paeniclostridium_sordellii_R31809__.RAST.CDS.2145 and Paeniclostridium_sordellii_R31809__.RAST.CDS.2150

42. 4-methyl-3-oxo-hexanoyl-ACPNADP+ oxidoreductase (3OAR4M6), EC 1.1.1.100
   4-methyl-3-oxo-hexanoyl-ACP + H+ + NADPH <-> 4-methyl-3-hydroxy-hexanoyl-ACP + NADP+  (cytoplasm)
   Genes: Paeniclostridium_sordellii_R31809__.RAST.CDS.1699 or Paeniclostridium_sordellii_R31809__.RAST.CDS.1812 or Paeniclostridium_sordellii_R31809__.RAST.CDS.1741 or Paeniclostridium_sordellii_R31809__.RAST.CDS.662 or Paeniclostridium_sordellii_R31809__.RAST.CDS.3105 or Paeniclostridium_sordellii_R31809__.RAST.CDS.2148

43. 4-methyl-3-hydroxy-hexanoyl-ACP hydro-lyase (3HAD4M6), EC 4.2.1.59
   4-methyl-3-hydroxy-hexanoyl-ACP -> 4-methyl-trans-hex-2-enoyl-ACP + H2O  (cytoplasm)

44. 4mthex2eACP[c][e]:nad[c]P+ oxidoreductase (A-specific) (EAR4M6), EC 1.3.1.10
   4-methyl-trans-hex-2-enoyl-ACP + H+ + NADPH -> 4-methyl-hexanoyl-ACP + NADP+  (cytoplasm)

45. 4-methyl-hexanoyl-ACPmalonyl-[acyl-carrier-protein] C-acyltransferase (decarboxylating) (3OAS4M6), EC 2.3.1.41
   4-methyl-hexanoyl-ACP + H+ + Malonyl-[acyl-carrier protein] -> 6-methyl-3-oxo-octanoyl-ACP + acyl carrier protein + CO2  (cytoplasm)
   Genes: Paeniclostridium_sordellii_R31809__.RAST.CDS.2145 and Paeniclostridium_sordellii_R31809__.RAST.CDS.2150

46. 6-methyl-3-oxo-octanoyl-ACPNADP+ oxidoreductase (3OAR6M8), EC 1.1.1.100
   6-methyl-3-oxo-octanoyl-ACP + H+ + NADPH <-> 6-methyl-3-hydroxy-octanoyl-ACP + NADP+  (cytoplasm)
   Genes: Paeniclostridium_sordellii_R31809__.RAST.CDS.1741 or Paeniclostridium_sordellii_R31809__.RAST.CDS.1812 or Paeniclostridium_sordellii_R31809__.RAST.CDS.1699 or Paeniclostridium_sordellii_R31809__.RAST.CDS.3105 or Paeniclostridium_sordellii_R31809__.RAST.CDS.2148 or Paeniclostridium_sordellii_R31809__.RAST.CDS.662

47. 6-methyl-3-hydroxy-octanoyl-ACP hydro-lyase (3HAD6M8), EC 4.2.1.59
   6-methyl-3-hydroxy-octanoyl-ACP -> 6-methyl-trans-oct-2-enoyl-ACP + H2O  (cytoplasm)

48. 6-methyl-trans-oct-2-enoyl-ACPNAD+ oxidoreductase (A-specific) (EAR6M8x), EC 1.3.1.9
   6-methyl-trans-oct-2-enoyl-ACP + H+ + NADH -> 6-methyl-octanoyl-ACP + NAD+  (cytoplasm)

49. 6-methyl-octanoyl-ACPmalonyl-[acyl-carrier-protein] C-acyltransferase (decarboxylating) (3OAS6M8), EC 2.3.1.41
   6-methyl-octanoyl-ACP + H+ + Malonyl-[acyl-carrier protein] -> 8-methyl-3-oxo-decanoyl-ACP + acyl carrier protein + CO2  (cytoplasm)
   Genes: Paeniclostridium_sordellii_R31809__.RAST.CDS.2150 and Paeniclostridium_sordellii_R31809__.RAST.CDS.2145

50. 8-methyl-3-oxo-decanoyl-ACPNADP+ oxidoreductase (3OAR8M10), EC 1.1.1.100
   8-methyl-3-oxo-decanoyl-ACP + H+ + NADPH <-> 8-methyl-3-hydroxy-decanoyl-ACP + NADP+  (cytoplasm)
   Genes: Paeniclostridium_sordellii_R31809__.RAST.CDS.1741 or Paeniclostridium_sordellii_R31809__.RAST.CDS.1699 or Paeniclostridium_sordellii_R31809__.RAST.CDS.1812 or Paeniclostridium_sordellii_R31809__.RAST.CDS.2148 or Paeniclostridium_sordellii_R31809__.RAST.CDS.3105 or Paeniclostridium_sordellii_R31809__.RAST.CDS.662

51. 8-methyl-3-hydroxy-decanoyl-ACP hydro-lyase (3HAD8M10), EC 4.2.1.59
   8-methyl-3-hydroxy-decanoyl-ACP -> 8-methyl-trans-dec-2-enoyl-ACP + H2O  (cytoplasm)

52. 8-methyl-trans-dec-2-enoyl-ACPNAD+ oxidoreductase (A-specific) (EAR8M10x), EC 1.3.1.9
   8-methyl-trans-dec-2-enoyl-ACP + H+ + NADH -> 8-methyl-decanoyl-ACP + NAD+  (cytoplasm)

53. 8-methyl-decanoyl-ACPmalonyl-[acyl-carrier-protein] C-acyltransferase (decarboxylating) (3OAS8M10), EC 2.3.1.41
   8-methyl-decanoyl-ACP + H+ + Malonyl-[acyl-carrier protein] -> 10-methyl-3-oxo-dodecanoyl-ACP + acyl carrier protein + CO2  (cytoplasm)
   Genes: Paeniclostridium_sordellii_R31809__.RAST.CDS.2145 and Paeniclostridium_sordellii_R31809__.RAST.CDS.2150

54. 10-methyl-3-oxo-dodecanoyl-ACPNADP+ oxidoreductase (3OAR10M12), EC 1.1.1.100
   10-methyl-3-oxo-dodecanoyl-ACP + H+ + NADPH <-> 10-methyl-3-hydroxy-dodecanoyl-ACP + NADP+  (cytoplasm)
   Genes: Paeniclostridium_sordellii_R31809__.RAST.CDS.662 or Paeniclostridium_sordellii_R31809__.RAST.CDS.3105 or Paeniclostridium_sordellii_R31809__.RAST.CDS.2148 or Paeniclostridium_sordellii_R31809__.RAST.CDS.1699 or Paeniclostridium_sordellii_R31809__.RAST.CDS.1812 or Paeniclostridium_sordellii_R31809__.RAST.CDS.1741

55. 10-methyl-3-hydroxy-dodecanoyl-ACP hydro-lyase (3HAD10M12), EC 4.2.1.59
   10-methyl-3-hydroxy-dodecanoyl-ACP -> 10-methyl-trans-dodec-2-enoyl-ACP + H2O  (cytoplasm)

56. 10mtddec2eACP[c][e]:nad[c]P+ oxidoreductase (A-specific) (EAR10M12), EC 1.3.1.10
   10-methyl-trans-dodec-2-enoyl-ACP + H+ + NADPH -> 10-methyl-dodecanoyl-ACP + NADP+  (cytoplasm)

57. 10-methyl-dodecanoyl-ACPmalonyl-[acyl-carrier-protein] C-acyltransferase (decarboxylating) (3OAS10M12), EC 2.3.1.41
   10-methyl-dodecanoyl-ACP + H+ + Malonyl-[acyl-carrier protein] -> 12-methyl-3-oxo-tetra-decanoyl-ACP + acyl carrier protein + CO2  (cytoplasm)
   Genes: Paeniclostridium_sordellii_R31809__.RAST.CDS.2150 and Paeniclostridium_sordellii_R31809__.RAST.CDS.2145

58. 12-methyl-3-oxo-tetra-decanoyl-ACPNADP+ oxidoreductase (3OAR12M14), EC 1.1.1.100
   12-methyl-3-oxo-tetra-decanoyl-ACP + H+ + NADPH <-> 12-methyl-3-hydroxy-tetra-decanoyl-ACP + NADP+  (cytoplasm)
   Genes: Paeniclostridium_sordellii_R31809__.RAST.CDS.3105 or Paeniclostridium_sordellii_R31809__.RAST.CDS.2148 or Paeniclostridium_sordellii_R31809__.RAST.CDS.662 or Paeniclostridium_sordellii_R31809__.RAST.CDS.1741 or Paeniclostridium_sordellii_R31809__.RAST.CDS.1699 or Paeniclostridium_sordellii_R31809__.RAST.CDS.1812

59. 12-methyl-3-hydroxy-tetra-decanoyl-ACP hydro-lyase (3HAD12M14), EC 4.2.1.59
   12-methyl-3-hydroxy-tetra-decanoyl-ACP -> 12-methyl-trans-tetra-dec-2-enoyl-ACP + H2O  (cytoplasm)

60. 12-methyl-trans-tetra-dec-2-enoyl-ACPNAD+ oxidoreductase (A-specific) (EAR12M14x), EC 1.3.1.9
   12-methyl-trans-tetra-dec-2-enoyl-ACP + H+ + NADH -> 12-methyl-tetra-decanoyl-ACP + NAD+  (cytoplasm)

61. 12-methyl-tetra-decanoyl-ACPmalonyl-[acyl-carrier-protein] C-acyltransferase (decarboxylating) (3OAS12M14), EC 2.3.1.41
   12-methyl-tetra-decanoyl-ACP + H+ + Malonyl-[acyl-carrier protein] -> 14-methyl-3-oxo-hexa-decanoyl-ACP + acyl carrier protein + CO2  (cytoplasm)
   Genes: Paeniclostridium_sordellii_R31809__.RAST.CDS.2145 and Paeniclostridium_sordellii_R31809__.RAST.CDS.2150

62. 14-methyl-3-oxo-hexa-decanoyl-ACPNADP+ oxidoreductase (3OAR14M16), EC 1.1.1.100
   14-methyl-3-oxo-hexa-decanoyl-ACP + H+ + NADPH <-> 14-methyl-3-hydroxy-hexa-decanoyl-ACP + NADP+  (cytoplasm)
   Genes: Paeniclostridium_sordellii_R31809__.RAST.CDS.1699 or Paeniclostridium_sordellii_R31809__.RAST.CDS.1812 or Paeniclostridium_sordellii_R31809__.RAST.CDS.1741 or Paeniclostridium_sordellii_R31809__.RAST.CDS.662 or Paeniclostridium_sordellii_R31809__.RAST.CDS.3105 or Paeniclostridium_sordellii_R31809__.RAST.CDS.2148

63. 14-methyl-3-hydroxy-hexa-decanoyl-ACP hydro-lyase (3HAD14M16), EC 4.2.1.59
   14-methyl-3-hydroxy-hexa-decanoyl-ACP -> 14-methyl-trans-hexa-dec-2-enoyl-ACP + H2O  (cytoplasm)

64. 14mtpalm2eACP[c][e]:nad[c]P+ oxidoreductase (A-specific) (EAR14M16), EC 1.3.1.10
   14-methyl-trans-hexa-dec-2-enoyl-ACP + H+ + NADPH -> 14-methyl-hexa-decanoyl-ACP + NADP+  (cytoplasm)

65. 4-methyl-pentanoyl-ACPmalonyl-[acyl-carrier-protein] C-acyltransferase (decarboxylating) (3OAS4M5), EC 2.3.1.41
   4-methyl-pentanoyl-ACP + H+ + Malonyl-[acyl-carrier protein] -> 6-methyl-3-oxo-heptanoyl-ACP + acyl carrier protein + CO2  (cytoplasm)
   Genes: Paeniclostridium_sordellii_R31809__.RAST.CDS.2150 and Paeniclostridium_sordellii_R31809__.RAST.CDS.2145

66. 6-methyl-3-oxo-heptanoyl-ACPNADP+ oxidoreductase (3OAR6M7), EC 1.1.1.100
   6-methyl-3-oxo-heptanoyl-ACP + H+ + NADPH <-> 6-methyl-3-hydroxy-heptanoyl-ACP + NADP+  (cytoplasm)
   Genes: Paeniclostridium_sordellii_R31809__.RAST.CDS.1812 or Paeniclostridium_sordellii_R31809__.RAST.CDS.1699 or Paeniclostridium_sordellii_R31809__.RAST.CDS.1741 or Paeniclostridium_sordellii_R31809__.RAST.CDS.662 or Paeniclostridium_sordellii_R31809__.RAST.CDS.3105 or Paeniclostridium_sordellii_R31809__.RAST.CDS.2148

67. 3-oxoacyl-[acyl-carrier-protein] synthase (n-C6:0) (3OAS60), EC 2.3.1.41
   Butyryl-ACP (n-C4:0ACP) + H+ + Malonyl-[acyl-carrier protein] -> 3-Oxohexanoyl-[acyl-carrier protein] + acyl carrier protein + CO2  (cytoplasm)
   Genes: Paeniclostridium_sordellii_R31809__.RAST.CDS.2150 and Paeniclostridium_sordellii_R31809__.RAST.CDS.2145

68. 3-oxoacyl-[acyl-carrier-protein] reductase (n-C6:0) (3OAR60), EC 1.1.1.100
   3-Oxohexanoyl-[acyl-carrier protein] + H+ + NADPH <-> (R)-3-Hydroxyhexanoyl-[acyl-carrier protein] + NADP+  (cytoplasm)
   Genes: Paeniclostridium_sordellii_R31809__.RAST.CDS.662 or Paeniclostridium_sordellii_R31809__.RAST.CDS.2148 or Paeniclostridium_sordellii_R31809__.RAST.CDS.3105 or Paeniclostridium_sordellii_R31809__.RAST.CDS.1699 or Paeniclostridium_sordellii_R31809__.RAST.CDS.1812 or Paeniclostridium_sordellii_R31809__.RAST.CDS.1741

69. 6-methyl-heptanoyl-ACPmalonyl-[acyl-carrier-protein] C-acyltransferase (decarboxylating) (3OAS6M7), EC 2.3.1.41
   6-methyl-heptanoyl-ACP + H+ + Malonyl-[acyl-carrier protein] -> 8-methyl-3-oxo-nonanoyl-ACP + acyl carrier protein + CO2  (cytoplasm)
   Genes: Paeniclostridium_sordellii_R31809__.RAST.CDS.2150 and Paeniclostridium_sordellii_R31809__.RAST.CDS.2145

70. 8-methyl-3-oxo-nonanoyl-ACPNADP+ oxidoreductase (3OAR8M9), EC 1.1.1.100
   8-methyl-3-oxo-nonanoyl-ACP + H+ + NADPH <-> 8-methyl-3-hydroxy-nonanoyl-ACP + NADP+  (cytoplasm)
   Genes: Paeniclostridium_sordellii_R31809__.RAST.CDS.1812 or Paeniclostridium_sordellii_R31809__.RAST.CDS.1699 or Paeniclostridium_sordellii_R31809__.RAST.CDS.1741 or Paeniclostridium_sordellii_R31809__.RAST.CDS.662 or Paeniclostridium_sordellii_R31809__.RAST.CDS.2148 or Paeniclostridium_sordellii_R31809__.RAST.CDS.3105

71. 3-oxoacyl-[acyl-carrier-protein] synthase (n-C8:0) (3OAS80), EC 2.3.1.41
   H+ + Hexanoyl-ACP (n-C6:0ACP) + Malonyl-[acyl-carrier protein] -> 3-Oxooctanoyl-[acyl-carrier protein] + acyl carrier protein + CO2  (cytoplasm)
   Genes: Paeniclostridium_sordellii_R31809__.RAST.CDS.2145 and Paeniclostridium_sordellii_R31809__.RAST.CDS.2150

72. 3-oxoacyl-[acyl-carrier-protein] reductase (n-C8:0) (3OAR80), EC 1.1.1.100
   3-Oxooctanoyl-[acyl-carrier protein] + H+ + NADPH <-> (R)-3-Hydroxyoctanoyl-[acyl-carrier protein] + NADP+  (cytoplasm)
   Genes: Paeniclostridium_sordellii_R31809__.RAST.CDS.2148 or Paeniclostridium_sordellii_R31809__.RAST.CDS.3105 or Paeniclostridium_sordellii_R31809__.RAST.CDS.662 or Paeniclostridium_sordellii_R31809__.RAST.CDS.1741 or Paeniclostridium_sordellii_R31809__.RAST.CDS.1699 or Paeniclostridium_sordellii_R31809__.RAST.CDS.1812

73. 8-methyl-nonanoyl-ACPmalonyl-[acyl-carrier-protein] C-acyltransferase (decarboxylating) (3OAS8M9), EC 2.3.1.41
   8-methyl-nonanoyl-ACP + H+ + Malonyl-[acyl-carrier protein] -> 10-methyl-3-oxo-undecanoyl-ACP + acyl carrier protein + CO2  (cytoplasm)
   Genes: Paeniclostridium_sordellii_R31809__.RAST.CDS.2150 and Paeniclostridium_sordellii_R31809__.RAST.CDS.2145

74. 10-methyl-3-oxo-undecanoyl-ACPNADP+ oxidoreductase (3OAR10M11), EC 1.1.1.100
   10-methyl-3-oxo-undecanoyl-ACP + H+ + NADPH <-> 10-methyl-3-hydroxy-undecanoyl-ACP + NADP+  (cytoplasm)
   Genes: Paeniclostridium_sordellii_R31809__.RAST.CDS.1741 or Paeniclostridium_sordellii_R31809__.RAST.CDS.1699 or Paeniclostridium_sordellii_R31809__.RAST.CDS.1812 or Paeniclostridium_sordellii_R31809__.RAST.CDS.2148 or Paeniclostridium_sordellii_R31809__.RAST.CDS.3105 or Paeniclostridium_sordellii_R31809__.RAST.CDS.662

75. 3-hydroxyacyl-CoA ((R)-3-hydroxybutanoyl-CoA) (ECOAH1R), EC 4.2.1.55
   (R)-3-hydroxybutanoyl-CoA(4-) <-> crotonoyl-CoA(4-) + H2O  (cytoplasm)

76. 3-hydroxyacyl-CoA dehydratase (3-hydroxybutanoyl-CoA) (ECOAH1), EC 4.2.1.17
   (S)-3-hydroxybutanoyl-CoA(4-) <-> crotonoyl-CoA(4-) + H2O  (cytoplasm)

77. 2-Methylprop-2-enoyl-CoA (2-Methylbut-2-enoyl-CoA) (ECOAH9), EC 4.2.1.17
   2-methylcrotonoyl-CoA(4-) + H2O <-> (2S,3S)-3-hydroxy-2-methylbutanoyl-CoA(4-)  (cytoplasm)

78. 3-hydroxyacyl-CoA dehydrogenase (2-Methylacetoacetyl-CoA) (HACD9), EC 1.1.1.35
   (2S,3S)-3-hydroxy-2-methylbutanoyl-CoA(4-) + NAD+ <-> 2-methylacetoacetyl-CoA(4-) + H+ + NADH  (cytoplasm)

79. 3-hydroxyacyl-CoA dehydrogenase (acetoacetyl-CoA) (HACD1), EC 1.1.1.35
   Acetoacetyl-CoA + H+ + NADH <-> (S)-3-hydroxybutanoyl-CoA(4-) + NAD+  (cytoplasm)

80. beta-ketoacyl-ACP synthase (KAS14), EC 2.3.1.41
   Acetyl-ACP + H+ + Malonyl-[acyl-carrier protein] -> acyl carrier protein + Acetoacetyl-ACP + CO2  (cytoplasm)
   Genes: Paeniclostridium_sordellii_R31809__.RAST.CDS.2145 and Paeniclostridium_sordellii_R31809__.RAST.CDS.2150

81. 3-oxoacyl-[acyl-carrier-protein] reductase (n-C4:0) (3OAR40), EC 1.1.1.100
   Acetoacetyl-ACP + H+ + NADPH <-> (3R)-3-Hydroxyacyl-[acyl-carrier protein] + NADP+  (cytoplasm)
   Genes: Paeniclostridium_sordellii_R31809__.RAST.CDS.1741 or Paeniclostridium_sordellii_R31809__.RAST.CDS.1812 or Paeniclostridium_sordellii_R31809__.RAST.CDS.1699 or Paeniclostridium_sordellii_R31809__.RAST.CDS.2148 or Paeniclostridium_sordellii_R31809__.RAST.CDS.3105 or Paeniclostridium_sordellii_R31809__.RAST.CDS.662

82. Fatty acid biosynthesis (n-C18:0) (C180SN)
   Acetoacetyl-ACP + 23 H+ + 7 Malonyl-[acyl-carrier protein] + 16 NADPH -> 7 acyl carrier protein + 7 CO2 + 8 H2O + 16 NADP+ + Octadecanoyl-ACP (n-C18:0ACP)  (cytoplasm)